L-isoleucine biosynthesis in Anaerocolumna chitinilytica

Class: Amino-acid biosynthesis. Proteins placed by automatic annotation (unreviewed entries).

Sub-pathway: L-isoleucine from 2-oxobutanoate
Step 1 of 4: acetolactate synthase (EC 2.2.1.6). Genes: ilvB (bsdcttw_25130, A0A7I8DMD1), bsdcttw_35850 (A0A7I8DTA9), bsdcttw_43320 (A0A7M3S9M4), bsdcttw_43330 (A0A7M3S9M5)
  2 pyruvate + H(+) = (2S)-2-acetolactate + CO2 [RHEA:25249]
Step 2 of 4: ketol-acid reductoisomerase (NADP(+)) (EC 1.1.1.86); ketol-acid reductoisomerase [NAD(P)(+)] (EC 1.1.1.383). Genes: ilvC (bsdcttw_35840, A0A7I8DQ49)
  (2R)-2,3-dihydroxy-3-methylbutanoate + NADP(+) = (2S)-2-acetolactate + NADPH + H(+) [RHEA:22068]
  (2R,3R)-2,3-dihydroxy-3-methylpentanoate + NADP(+) = (S)-2-ethyl-2-hydroxy-3-oxobutanoate + NADPH + H(+) [RHEA:13493]
Step 3 of 4: dihydroxy-acid dehydratase (EC 4.2.1.9). Genes: ilvD (bsdcttw_25120, A0A7I8DQC4)
  (2R,3R)-2,3-dihydroxy-3-methylpentanoate = (S)-3-methyl-2-oxopentanoate + H2O [RHEA:27694]
  (2R)-2,3-dihydroxy-3-methylbutanoate = 3-methyl-2-oxobutanoate + H2O [RHEA:24809]
Step 4 of 4: branched-chain-amino-acid transaminase (EC 2.6.1.42). Genes: ilvK (bsdcttw_11070, A0A7I8DP46)
  L-valine + 2-oxoglutarate = 3-methyl-2-oxobutanoate + L-glutamate [RHEA:24813]
  L-leucine + 2-oxoglutarate = 4-methyl-2-oxopentanoate + L-glutamate [RHEA:18321]
  L-isoleucine + 2-oxoglutarate = (S)-3-methyl-2-oxopentanoate + L-glutamate [RHEA:24801]
